Lipid IV(A) biosynthesis in Nitrosococcus halophilus Nc 4

Class: Glycolipid biosynthesis. Proteins placed by automatic annotation (unreviewed entries).

Sub-pathway: lipid IV(A) from (3R)-3-hydroxytetradecanoyl-[acyl-carrier-protein] and UDP-N-acetyl-alpha-D-glucosamine
Step 1 of 6: acyl-[acyl-carrier-protein]--UDP-N-acetylglucosamine O-acyltransferase (EC 2.3.1.129). Genes: lpxA (Nhal_2463, D5BVX2)
  a (3R)-hydroxyacyl-[ACP] + UDP-N-acetyl-alpha-D-glucosamine = a UDP-3-O-[(3R)-3-hydroxyacyl]-N-acetyl-alpha-D-glucosamine + holo-[ACP] [RHEA:67812]
Step 2 of 6: UDP-3-O-acyl-N-acetylglucosamine deacetylase (EC 3.5.1.108). Genes: lpxC (Nhal_0497, D5BW33)
  a UDP-3-O-[(3R)-3-hydroxyacyl]-N-acetyl-alpha-D-glucosamine + H2O = a UDP-3-O-[(3R)-3-hydroxyacyl]-alpha-D-glucosamine + acetate [RHEA:67816]
Step 4 of 6: UDP-2,3-diacylglucosamine diphosphatase (EC 3.6.1.54). Genes: lpxH (Nhal_0933, D5BYC4)
  UDP-2-N,3-O-bis[(3R)-3-hydroxytetradecanoyl]-alpha-D-glucosamine + H2O = 2-N,3-O-bis[(3R)-3-hydroxytetradecanoyl]-alpha-D-glucosaminyl 1-phosphate + UMP + 2 H(+) [RHEA:25213]
Step 6 of 6: tetraacyldisaccharide 4'-kinase (EC 2.7.1.130). Genes: lpxK (Nhal_0526, D5BW60)
  a lipid A disaccharide + ATP = a lipid IVA + ADP + H(+) [RHEA:67840]
